LPS O-antigen biosynthesis in Thalassotalea agarivorans

Class: Bacterial outer membrane biogenesis. Proteins placed by automatic annotation (unreviewed entries).

Member: dTDP-4-dehydrorhamnose reductase (EC 1.1.1.133). Genes: SAMN05660429_00241 (A0A1H9YIQ6)
  dTDP-beta-L-rhamnose + NADP(+) = dTDP-4-dehydro-beta-L-rhamnose + NADPH + H(+) [RHEA:21796]
Member: UDP-N-acetylglucosamine--undecaprenyl-phosphate N-acetylglucosaminephosphotransferase (EC 2.7.8.33). Genes: wecA (SAMN05660429_00233, A0A1H9YJD4)
  di-trans,octa-cis-undecaprenyl phosphate + UDP-N-acetyl-alpha-D-glucosamine = N-acetyl-alpha-D-glucosaminyl-di-trans,octa-cis-undecaprenyl diphosphate + UMP [RHEA:28090]
